Biotin metabolism - Actinobacillus lignieresii
KEGG pathway alig00780
Organism: Actinobacillus lignieresii (Prokaryotes > Bacteria > other Gammaproteobacteria > Actinobacillus)
Projected from a reference pathway through KEGG orthologs, so not all of it need apply to this organism.
Class: Metabolism > Metabolism of cofactors and vitamins

Biotin (vitamin H or vitamin B7) is the essential cofactor of biotin-dependent carboxylases, such as pyruvate carboxylase and acetyl-CoA carboxylase. Mammals cannot synthesize biotin, while in bacteria, fungi, and plants it is synthesized from pimelate thioester through different pathways. In E. coli and many organisms, pimelate thioester is derived from malonyl-ACP. The pathway starts with the methylation to malonyl-ACP methyl ester, followed by the fatty acid chain elongation cycle to form pimeloyl-ACP methyl ester, which is then demethylated to form pimeloyl-ACP. Pimeloyl-ACP is converted to biotin through the final four steps in the biotin bicyclic ring assembly, which are conserved among biotin-producing organisms. In B. subtilis, biotin is derived from pimeloyl-ACP formed by oxidative cleavage of long-chain acyl-ACPs. Some bacteria synthesize biotin from pimeloyl-CoA derived from pimelate. Biotin is covalently attached to biotin-dependent carboxylase by biotin protein ligase, also known as holocarboxylase synthase in mammals, to form an active holocarboxylase. After degradation of the biotinylated carboxylase into biocytin, it is further degraded by biotinidase to release free biotin, which is recycled in holocarboxylase synthesis. Biotin is catabolized by beta-oxidation of the valeric acid side chain or oxidation of sulfur in the heterocyclic ring.

## Pimeloyl-ACP biosynthesis, BioC-BioH pathway, malonyl-ACP => pimeloyl-ACP (module M00572, partly present)
Step 1: Malonyl-[acyl-carrier protein] => Malonyl-[acp] methyl ester. Reaction R09543. No gene is listed for this step.
Step 2: Malonyl-[acp] methyl ester => 3-Ketoglutaryl-[acp] methyl ester. Malonyl-[acp] methyl ester + Malonyl-[acyl-carrier protein] <=> 3-Ketoglutaryl-[acp] methyl ester + CO2 + Acyl-carrier protein (R10115, EC 2.3.1.41). Catalysed by 3-oxoacyl-[acyl-carrier-protein] synthase I: fabB (NCTC10568_00238).
Step 3: 3-Ketoglutaryl-[acp] methyl ester => 3-Hydroxyglutaryl-[acp] methyl ester. 3-Ketoglutaryl-[acp] methyl ester + NADPH + H+ <=> 3-Hydroxyglutaryl-[acp] methyl ester + NADP+ (R10116, EC 1.1.1.100). Catalysed by 3-oxoacyl-[acyl-carrier protein] reductase: fabG_2 (NCTC10568_02388).
Step 4: 3-Hydroxyglutaryl-[acp] methyl ester => Enoylglutaryl-[acp] methyl ester. 3-Hydroxyglutaryl-[acp] methyl ester <=> Enoylglutaryl-[acp] methyl ester + H2O (R10117, EC 4.2.1.59). Catalysed by 3-hydroxyacyl-[acyl-carrier-protein] dehydratase: fabZ (NCTC10568_01111).
Step 5: Enoylglutaryl-[acp] methyl ester => Glutaryl-[acp] methyl ester. Enoylglutaryl-[acp] methyl ester + NADPH + H+ <=> Glutaryl-[acp] methyl ester + NADP+ (R10118, EC 1.3.1.10). Catalysed by enoyl-[acyl-carrier protein] reductase I: fabI (NCTC10568_00677).
Step 6: Glutaryl-[acp] methyl ester => 3-Ketopimeloyl-[acp] methyl ester. Glutaryl-[acp] methyl ester + Malonyl-[acyl-carrier protein] <=> 3-Ketopimeloyl-[acp] methyl ester + CO2 + Acyl-carrier protein (R10119, EC 2.3.1.41). Catalysed by 3-oxoacyl-[acyl-carrier-protein] synthase I: fabB.
Step 7: 3-Ketopimeloyl-[acp] methyl ester => 3-Hydroxypimeloyl-[acp] methyl ester. 3-Ketopimeloyl-[acp] methyl ester + NADPH + H+ <=> 3-Hydroxypimeloyl-[acp] methyl ester + NADP+ (R10120, EC 1.1.1.100). Catalysed by 3-oxoacyl-[acyl-carrier protein] reductase: fabG_2.
Step 8: 3-Hydroxypimeloyl-[acp] methyl ester => Enoylpimeloyl-[acp] methyl ester. 3-Hydroxypimeloyl-[acp] methyl ester <=> Enoylpimeloyl-[acp] methyl ester + H2O (R10121, EC 4.2.1.59). Catalysed by 3-hydroxyacyl-[acyl-carrier-protein] dehydratase: fabZ.
Step 9: Enoylpimeloyl-[acp] methyl ester => Pimeloyl-[acyl-carrier protein] methyl ester. Enoylpimeloyl-[acp] methyl ester + NADPH + H+ <=> Pimeloyl-[acyl-carrier protein] methyl ester + NADP+ (R10122, EC 1.3.1.10). Catalysed by enoyl-[acyl-carrier protein] reductase I: fabI.
Step 10: Pimeloyl-[acyl-carrier protein] methyl ester => Pimeloyl-[acyl-carrier protein]. Reaction R09725. No gene is listed for this step.

## Further reactions
  7,8-Diaminononanoate => Dethiobiotin. ATP + 7,8-Diaminononanoate + CO2 <=> ADP + Orthophosphate + Dethiobiotin (R03182, EC 6.3.3.3). Catalysed by dethiobiotin synthetase: bioD (NCTC10568_00840).
  Dethiobiotin => Biotin. Dethiobiotin + Sulfur donor + 2 S-Adenosyl-L-methionine + 2 e- + 2 H+ <=> Biotin + 2 L-Methionine + 2 5'-Deoxyadenosine (R01078, EC 2.8.1.6). Catalysed by biotin synthase: bioB (NCTC10568_00136).
  8-Amino-7-(carboxyamino)nonanoate => Dethiobiotin. 8-Amino-7-(carboxyamino)nonanoate + ATP <=> Dethiobiotin + ADP + Orthophosphate (R12934, EC 6.3.3.3). Catalysed by dethiobiotin synthetase: bioD.
  Biotin => Biotinyl-5'-AMP. ATP + Biotin <=> Diphosphate + Biotinyl-5'-AMP (R01074, EC 6.3.4.15). Catalysed by BirA family transcriptional regulator, biotin operon repressor / biotin---[acetyl-CoA-carboxylase] ligase: birA (NCTC10568_02246).
  Biotinyl-5'-AMP => Holo-[carboxylase]. Biotinyl-5'-AMP + Apo-[carboxylase] <=> AMP + Holo-[carboxylase] (R05145, EC 6.3.4.15). Catalysed by BirA family transcriptional regulator, biotin operon repressor / biotin---[acetyl-CoA-carboxylase] ligase: birA.
